Organism: Populus trichocarpa
Source: MapMan bin assignment (PLAZA 5.0)

Genes assigned to this bin (1):
- LOC7485520 (protein APEM9)

MapMan bin: Protein translocation > peroxisome > importomer translocation system > receptor export system > PEX1-PEX6 membrane anchor component PEX26
Identifier: 23.4.1.5.2
Parent bin: Protein translocation > peroxisome > importomer translocation system > receptor export system
